L-tryptophan biosynthesis in Chitinophaga arvensicola

Class: Amino-acid biosynthesis. Proteins placed by automatic annotation (unreviewed entries).

Sub-pathway: L-tryptophan from chorismate
Step 2 of 5: anthranilate phosphoribosyltransferase (EC 2.4.2.18). Genes: trpD (SAMN04488122_6253, A0A1I0SCJ2)
  N-(5-phospho-beta-D-ribosyl)anthranilate + diphosphate = 5-phospho-alpha-D-ribose 1-diphosphate + anthranilate [RHEA:11768]
Step 3 of 5: phosphoribosylanthranilate isomerase (EC 5.3.1.24). Genes: trpF (SAMN04488122_6251, A0A1I0SEP5)
  N-(5-phospho-beta-D-ribosyl)anthranilate = 1-(2-carboxyphenylamino)-1-deoxy-D-ribulose 5-phosphate [RHEA:21540]
Step 4 of 5: indole-3-glycerol-phosphate synthase (EC 4.1.1.48). Genes: trpC (SAMN04488122_6252, A0A1I0SCS8)
  1-(2-carboxyphenylamino)-1-deoxy-D-ribulose 5-phosphate + H(+) = (1S,2R)-1-C-(indol-3-yl)glycerol 3-phosphate + CO2 + H2O [RHEA:23476]
Step 5 of 5: tryptophan synthase (EC 4.2.1.20). Genes: trpA (SAMN04488122_6249, A0A1I0SCE8), trpB (SAMN04488122_6250, A0A1I0SCM9)
  (1S,2R)-1-C-(indol-3-yl)glycerol 3-phosphate + L-serine = D-glyceraldehyde 3-phosphate + L-tryptophan + H2O [RHEA:10532]
